A KEGG organism pathway
Organism: Dendrobates tinctorius (dyeing poison frog) (Eukaryotes > Animals > Amphibians > Anura)
Genes are placed on KEGG's reference pathway by orthology. The organism may not use every step.

[Genes]
* CDC34 (141098466): ubiquitin-conjugating enzyme E2 R [K02207; EC 2.3.2.23]
* UBE2R2 (141101017): ubiquitin-conjugating enzyme E2 R [K02207; EC 2.3.2.23]
* UBA52 (141049612): ubiquitin-large subunit ribosomal protein L40e [K02927]
* RPS27A (141057340): ubiquitin-small subunit ribosomal protein S27Ae [K02977]
* SKP1 (141087912): S-phase kinase-associated protein 1 [K03094]
* TRAF6 (141078874): TNF receptor-associated factor 6 [K03175; EC 2.3.2.27]
* UBA1 (141046652): ubiquitin-activating enzyme E1 [K03178; EC 6.2.1.45]
* CUL1 (141052760): cullin 1 [K03347]
* 141049051: anaphase-promoting complex subunit 1 [K03348]
* ANAPC2 (141068024): anaphase-promoting complex subunit 2 [K03349]
* CDC27 (141096024): anaphase-promoting complex subunit 3 [K03350]
* ANAPC4 (141097813): anaphase-promoting complex subunit 4 [K03351]
* ANAPC5 (141098315): anaphase-promoting complex subunit 5 [K03352]
* CDC16 (141101425): anaphase-promoting complex subunit 6 [K03353]
* ANAPC7 (141080388): anaphase-promoting complex subunit 7 [K03354]
* CDC23 (141060609): anaphase-promoting complex subunit 8 [K03355]
* ANAPC10 (141052540): anaphase-promoting complex subunit 10 [K03357]
* ANAPC11 (141100026): anaphase-promoting complex subunit 11 [K03358]
* CDC26 (141068496): anaphase-promoting complex subunit 12 [K03359]
* BTRC (141059690): F-box and WD-40 domain protein 1/11 [K03362]
* FBXW11 (141087901): F-box and WD-40 domain protein 1/11 [K03362]
* CDC20 (141048680): cell division cycle 20, cofactor of APC complex [K03363]
* FZR1 (141048332): cell division cycle 20-like protein 1, cofactor of APC complex [K03364]
* RBX1 (141087459): E3 ubiquitin-protein ligase RBX1 [K03868; EC 2.3.2.32]
* CUL3 (141095214): cullin 3 [K03869]
* CUL2 (141095586): cullin 2 [K03870]
* VHL (141088781): von Hippel-Lindau disease tumor supressor [K03871]
* ELOC (141053729): elongin-C [K03872]
* ELOB (141073158): elongin-B [K03873]
* SKP2 (141048405): F-box and leucine-rich repeat protein 1 (S-phase kinase-associated protein 2) [K03875]
* MAP3K1 (141075570): mitogen-activated protein kinase kinase kinase 1 [K04416; EC 2.7.11.25]
* SIAH1 (141058773): E3 ubiquitin-protein ligase SIAH1 [K04506; EC 2.3.2.27]
* UBE2L3 (141069508): ubiquitin-conjugating enzyme E2 L3 [K04552; EC 2.3.2.23]
* UBE2J2 (141097911): ubiquitin-conjugating enzyme E2 J2 [K04554; EC 2.3.2.23]
* UBE2G2 (141054287): ubiquitin-conjugating enzyme E2 G2 [K04555; EC 2.3.2.23]
* UBE2K (141073729): ubiquitin-conjugating enzyme (huntingtin interacting protein 2) [K04649; EC 2.3.2.23]
* SMURF2 (141094076): E3 ubiquitin ligase SMURF1/2 [K04678; EC 2.3.2.26]
* SOCS1 (141047660): suppressor of cytokine signaling 1 [K04694]
* SOCS3 (141072631): suppressor of cytokine signaling 3 [K04696]
* 141085569: suppressor of cytokine signaling 3 [K04696]
* PIAS1 (141084302): E3 SUMO-protein ligase PIAS1 [K04706; EC 2.3.2.-]
* CBL (141082549): E3 ubiquitin-protein ligase CBL [K04707; EC 2.3.2.27]
* XIAP (141050915): E3 ubiquitin-protein ligase XIAP [K04725; EC 2.3.2.27]
* WWP2 (141097299): NEDD4-like E3 ubiquitin-protein ligase WWP2 [K05630; EC 2.3.2.26]
* ITCH (141059141): E3 ubiquitin-protein ligase Itchy [K05632; EC 2.3.2.26]
* WWP1 (141053177): NEDD4-like E3 ubiquitin-protein ligase WWP1 [K05633; EC 2.3.2.26]
* MDM2 (141059207): E3 ubiquitin-protein ligase Mdm2 [K06643; EC 2.3.2.27]
* 141083628: E3 ubiquitin-protein ligase Mdm2 [K06643; EC 2.3.2.27]
* UBE2C (141069616): ubiquitin-conjugating enzyme E2 C [K06688; EC 2.3.2.23]
* UBE2D1 (141051337): ubiquitin-conjugating enzyme E2 D [K06689; EC 2.3.2.23]
* 141086090: ubiquitin-conjugating enzyme E2 D [K06689; EC 2.3.2.23]
* UBE2D4 (141100275): ubiquitin-conjugating enzyme E2 D [K06689; EC 2.3.2.23]
* RHOBTB1 (141051352): Rho-related BTB domain-containing protein 1/2 [K07868]
* 141075687: Rho-related BTB domain-containing protein 1/2 [K07868]
* RHOBTB2 (141100412): Rho-related BTB domain-containing protein 1/2 [K07868]
* MID1 (141080631): midline 1 [K08285; EC 2.3.2.27]
* 141060735: ubiquitin B/C [K08770]
* UBC (141079464): ubiquitin B/C [K08770]
* UBB (141079480): ubiquitin B/C [K08770]
* STUB1 (141069190): STIP1 homology and U-box containing protein 1 [K09561; EC 2.3.2.27]
* FBXO2 (141097683): F-box protein 2 [K10099]
* 141097684: F-box protein 2 [K10099]
* DDB2 (141046882): DNA damage-binding protein 2 [K10140]
* COP1 (141085749): E3 ubiquitin-protein ligase RFWD2 [K10143; EC 2.3.2.27]
* RCHY1 (141101492): RING finger and CHY zinc finger domain-containing protein 1 [K10144; EC 2.3.2.27]
* FBXW7 (141090226): F-box and WD-40 domain protein 7 [K10260]
* FBXW8 (141073529): F-box and WD-40 domain protein 8 [K10264]
* KLHL13 (141048091): kelch-like protein 9/13 [K10447]
* 141059871: kelch-like protein 9/13 [K10447]
* 141049549: kelch-like protein 19 [K10456]
* KEAP1 (141099325): kelch-like protein 19 [K10456]
* ERCC8 (141090252): DNA excision repair protein ERCC-8 [K10570]
* UBE2A (141073643): ubiquitin-conjugating enzyme E2 A [K10573; EC 2.3.2.23]
* UBE2B (141087909): ubiquitin-conjugating enzyme E2 B [K10574; EC 2.3.2.23]
* 141080395: ubiquitin-conjugating enzyme E2 G1 [K10575; EC 2.3.2.23]
* UBE2G1 (141088503): ubiquitin-conjugating enzyme E2 G1 [K10575; EC 2.3.2.23]
* UBE2H (141092876): ubiquitin-conjugating enzyme E2 H [K10576; EC 2.3.2.23]
* UBE2I (141058974): ubiquitin-conjugating enzyme E2 I [K10577]
* UBE2J1 (141100864): ubiquitin-conjugating enzyme E2 J1 [K10578; EC 2.3.2.23]
* UBE2M (141082575): ubiquitin-conjugating enzyme E2 M [K10579; EC 2.3.2.34]
* UBE2N (141058105): ubiquitin-conjugating enzyme E2 N [K10580; EC 2.3.2.23]
* UBE2O (141075966): ubiquitin-conjugating enzyme E2 O [K10581; EC 2.3.2.24]
* UBE2Q2 (141092960): ubiquitin-conjugating enzyme E2 Q [K10582; EC 2.3.2.23]
* UBE2QL1 (141099799): ubiquitin-conjugating enzyme E2 Q [K10582; EC 2.3.2.23]
* UBE2S (141075053): ubiquitin-conjugating enzyme E2 S [K10583; EC 2.3.2.23]
* UBE2U (141048739): ubiquitin-conjugating enzyme E2 U [K10584; EC 2.3.2.23]
* UBE2Z (141086409): ubiquitin-conjugating enzyme E2 Z [K10585; EC 2.3.2.23]
* BIRC6 (141063523): baculoviral IAP repeat-containing protein 6 (apollon) [K10586; EC 2.3.2.23]
* UBE3A (141100969): ubiquitin-protein ligase E3 A [K10587; EC 2.3.2.26]
* UBE3B (141096168): ubiquitin-protein ligase E3 B [K10588; EC 2.3.2.26]
* UBE3C (141095546): ubiquitin-protein ligase E3 C [K10589; EC 2.3.2.26]
* TRIP12 (141078551): E3 ubiquitin-protein ligase TRIP12 [K10590; EC 2.3.2.26]
* NEDD4 (141098960): E3 ubiquitin-protein ligase NEDD4 [K10591; EC 2.3.2.26]
* HUWE1 (141101639): E3 ubiquitin-protein ligase HUWE1 [K10592; EC 2.3.2.26]
* UBR5 (141101212): E3 ubiquitin-protein ligase EDD1 [K10593; EC 2.3.2.26]
* HERC2 (141046832): E3 ubiquitin-protein ligase HERC2 [K10595; EC 2.3.2.26]
* UBE4A (141097812): ubiquitin conjugation factor E4 A [K10596; EC 2.3.2.27]
* UBE4B (141097664): ubiquitin conjugation factor E4 B [K10597; EC 2.3.2.27]
* PPIL2 (141069499): peptidyl-prolyl cis-trans isomerase-like 2 [K10598; EC 5.2.1.8]
* PRPF19 (141075948): pre-mRNA-processing factor 19 [K10599; EC 2.3.2.27]
* UBOX5 (141098768): U-box domain-containing protein 5 [K10600; EC 2.3.2.27]
* SYVN1 (141058305): E3 ubiquitin-protein ligase synoviolin [K10601; EC 2.3.2.27]
* NHLRC1 (141081375): E3 ubiquitin-protein ligase NHLRC1 [K10602; EC 2.3.2.27]
* 141095295: autoimmune regulator [K10603]
* MGRN1 (141069207): E3 ubiquitin-protein ligase MGRN1 [K10604; EC 2.3.2.27]
* BRCA1 (141075538): breast cancer type 1 susceptibility protein [K10605; EC 2.3.2.27]
* FANCL (141091240): E3 ubiquitin-protein ligase FANCL [K10606; EC 2.3.2.27]
* TRIM32 (141087555): tripartite motif-containing protein 32 [K10607; EC 2.3.2.27]
* TRIM37 (141088297): tripartite motif-containing protein 37 [K10608; EC 2.3.2.27]
* CUL4B (141050906): cullin 4 [K10609]
* CUL4A (141076187): cullin 4 [K10609]
* DDB1 (141088049): DNA damage-binding protein 1 [K10610]
* CUL5 (141096424): cullin 5 [K10612]
* CUL7 (141069443): cullin 7 [K10613]
* HERC3 (141101287): E3 ubiquitin-protein ligase HERC3 [K10614; EC 2.3.2.26]
* HERC4 (141051274): E3 ubiquitin-protein ligase HERC4 [K10615; EC 2.3.2.26]
* SAE1 (141052116): ubiquitin-like 1-activating enzyme E1 A [K10684; EC 6.2.1.45]
* UBA2 (141078015): ubiquitin-like 1-activating enzyme E1 B [K10685; EC 6.2.1.45]
* UBA3 (141084794): NEDD8-activating enzyme E1 [K10686; EC 6.2.1.64]
* UBE2W (141053731): ubiquitin-conjugating enzyme E2 W [K10688; EC 2.3.2.23, 2.3.2.25]
* UBA6 (141047503): ubiquitin-activating enzyme E1-like protein 2 [K10699; EC 6.2.1.45]
* ANAPC13 (141087534): anaphase-promoting complex subunit 13 [K12456]
* NEDD4L (141097573): E3 ubiquitin-protein ligase NEDD4-like [K13305; EC 2.3.2.26]
* 141069054: baculoviral IAP repeat-containing protein 2/3 [K16060]
* BIRC7 (141094882): baculoviral IAP repeat-containing protein 7/8 [K16061]
* PIAS2 (141100992): E3 SUMO-protein ligase PIAS2 [K16063; EC 2.3.2.-]
* PIAS3 (141083111): E3 SUMO-protein ligase PIAS3 [K16064; EC 2.3.2.-]
* PIAS4 (141075869): E3 SUMO-protein ligase PIAS4 [K16065; EC 2.3.2.27]
* 141083823: ubiquitin-conjugating enzyme E2 E [K20217; EC 2.3.2.23]
* UBE2E1 (141083836): ubiquitin-conjugating enzyme E2 E [K20217; EC 2.3.2.23]
* UBE2E3 (141091774): ubiquitin-conjugating enzyme E2 E [K20217; EC 2.3.2.23]
* ANAPC15 (141054046): anaphase-promoting complex subunit 15 [K25228]
* ANAPC16 (141098209): anaphase-promoting complex subunit 16 [K25229]

Name of this pathway: Ubiquitin mediated proteolysis - Dendrobates tinctorius (dyeing poison frog)
KEGG pathway dtc04120
Class: Genetic Information Processing > Folding, sorting and degradation
